MapMan bin: Amino acid metabolism > degradation > aromatic amino acid > tyrosine > maleylacetoacetate isomerase
Species: Galdieria sulphuraria
Database: MapMan bin assignment (Mercator4 X4, Ensembl Plants 39)
Identifier: 4.2.8.3.2
Parent bin: Amino acid metabolism > degradation > aromatic amino acid > tyrosine

Genes assigned to this bin (1):
- Gasu_17300 (maleylacetoacetate isomerase)
